UDP-alpha-D-glucuronate biosynthesis in Rhodopseudomonas palustris HaA2

Class: Nucleotide-sugar biosynthesis. Proteins placed by automatic annotation (unreviewed entries).

Sub-pathway: UDP-alpha-D-glucuronate from UDP-alpha-D-glucose
Step 1 of 1: UDP-glucose 6-dehydrogenase (EC 1.1.1.22). Genes: RPB_1585 (Q2IZR5)
  UDP-alpha-D-glucose + 2 NAD(+) + H2O = UDP-alpha-D-glucuronate + 2 NADH + 3 H(+) [RHEA:23596]
